Fatty acid biosynthesis in Candidatus Burkholderia verschuerenii

Class: Lipid metabolism. Proteins placed by automatic annotation (unreviewed entries).

Member: enoyl-[acyl-carrier-protein] reductase (NADH) (EC 1.3.1.9). Genes: BVER_00524c (A0A0L0M3I0)
  a 2,3-saturated acyl-[ACP] + NAD(+) = a (2E)-enoyl-[ACP] + NADH + H(+) [RHEA:10240]
Member: beta-ketoacyl-[acyl-carrier-protein] synthase III (EC 2.3.1.180). Genes: fabH (BVER_05875, A0A0L0MGG9)
  malonyl-[ACP] + acetyl-CoA + H(+) = 3-oxobutanoyl-[ACP] + CO2 + CoA [RHEA:12080]
Member: 3-oxoacyl-[acyl-carrier-protein] reductase (EC 1.1.1.100). Genes: BVER_05877 (A0A0L0MIG3)
  a (3R)-hydroxyacyl-[ACP] + NADP(+) = a 3-oxoacyl-[ACP] + NADPH + H(+) [RHEA:17397]
Member: beta-ketoacyl-[acyl-carrier-protein] synthase I (EC 2.3.1.41); beta-ketoacyl-[acyl-carrier-protein] synthase II (EC 2.3.1.179). Genes: BVER_05879 (A0A0L0MHK0)
  a fatty acyl-[ACP] + malonyl-[ACP] + H(+) = a 3-oxoacyl-[ACP] + holo-[ACP] + CO2 [RHEA:22836]
  (9Z)-hexadecenoyl-[ACP] + malonyl-[ACP] + H(+) = 3-oxo-(11Z)-octadecenoyl-[ACP] + holo-[ACP] + CO2 [RHEA:55040]
Other members. Genes: BVER_00138 (A0A0L0MBS5), acpP (BVER_02554c, A0A0L0MD75), acpP (BVER_05878, A0A0L0MHL3)
